# Lipoic acid metabolism - Stenotrophomonas acidaminiphila
KEGG pathway sacz00785
Organism: Stenotrophomonas acidaminiphila (Prokaryotes > Bacteria > other Gammaproteobacteria > Stenotrophomonas)
Derived from the reference map by orthology, which does not show that the pathway is active here.
Class: Metabolism > Metabolism of cofactors and vitamins

Pyruvate oxidation, pyruvate => acetyl-CoA (module M00307, complete in this genome)
1) Pyruvate + Thiamin diphosphate => 2-(alpha-Hydroxyethyl)thiamine diphosphate. Pyruvate + Thiamin diphosphate <=> 2-(alpha-Hydroxyethyl)thiamine diphosphate + CO2 (R00014, EC 1.2.4.1). Catalysed by pyruvate dehydrogenase E1 component: aceE (AOT14_30960).
2) 2-(alpha-Hydroxyethyl)thiamine diphosphate + Enzyme N6-(lipoyl)lysine <=> [Dihydrolipoyllysine-residue acetyltransferase] S-acetyldihydrolipoyllysine + Thiamin diphosphate (R03270, EC 1.2.4.1). Catalysed by pyruvate dehydrogenase E1 component: aceE.
3) [Dihydrolipoyllysine-residue acetyltransferase] S-acetyldihydrolipoyllysine => Acetyl-CoA + Enzyme N6-(dihydrolipoyl)lysine. Acetyl-CoA + Enzyme N6-(dihydrolipoyl)lysine <=> CoA + [Dihydrolipoyllysine-residue acetyltransferase] S-acetyldihydrolipoyllysine (R02569, EC 2.3.1.12). Catalysed by pyruvate dehydrogenase E2 component (dihydrolipoyllysine-residue acetyltransferase): pdhB (AOT14_03030).
* Alternative to steps 1-3: Pyruvate => Acetyl-CoA. Pyruvate + CoA + NAD+ <=> Acetyl-CoA + CO2 + NADH + H+ (R00209, EC 1.2.1.104). Catalysed by pyruvate dehydrogenase E1 component: aceE; dihydrolipoyl dehydrogenase: lpdA (AOT14_03040), odhL (AOT14_23300); pyruvate dehydrogenase E2 component (dihydrolipoyllysine-residue acetyltransferase): pdhB.
4) Enzyme N6-(dihydrolipoyl)lysine <=> Enzyme N6-(lipoyl)lysine. Enzyme N6-(dihydrolipoyl)lysine + NAD+ <=> Enzyme N6-(lipoyl)lysine + NADH + H+ (R07618, EC 1.8.1.4). Catalysed by dihydrolipoyl dehydrogenase: lpdA, odhL.

Lipoic acid biosynthesis, plants and bacteria, octanoyl-ACP => dihydrolipoyl-E2/H (module M00881, complete in this genome)
1) Octanoyl-[acp] => [Lipoyl-carrier protein E2]-N6-octanoyl-L-lysine. Octanoyl-[acp] + Lipoyl-carrier protein E2 <=> [Lipoyl-carrier protein E2]-N6-octanoyl-L-lysine + Acyl-carrier protein (R12427, EC 2.3.1.181). Catalysed by lipoyl(octanoyl) transferase: lipB (AOT14_06970).
2) [Lipoyl-carrier protein E2]-N6-octanoyl-L-lysine => Enzyme N6-(dihydrolipoyl)lysine. [Lipoyl-carrier protein E2]-N6-octanoyl-L-lysine + [Fe-S] cluster scaffold protein carrying a [4Fe-4S]2+ cluster + 2 S-Adenosyl-L-methionine + 2 Reduced [2Fe-2S] ferredoxin + 8 H+ <=> Enzyme N6-(dihydrolipoyl)lysine + [Fe-S] cluster scaffold protein + 2 Hydrogen sulfide + 4 Fe2+ + 2 L-Methionine + 2 5'-Deoxyadenosine + 2 Oxidized [2Fe-2S] ferredoxin (R12423, EC 2.8.1.8). Catalysed by lipoyl synthase: lipA (AOT14_06980).
3) From the substrate of step 1: Octanoyl-[acp] => [Glycine cleavage system H]-N6-octanoyl-L-lysine. Octanoyl-[acp] + Glycine cleavage system H <=> [Glycine cleavage system H]-N6-octanoyl-L-lysine + Acyl-carrier protein (R12428, EC 2.3.1.181). Catalysed by lipoyl(octanoyl) transferase: lipB.
4) [Glycine cleavage system H]-N6-octanoyl-L-lysine => Dihydrolipoylprotein. [Glycine cleavage system H]-N6-octanoyl-L-lysine + [Fe-S] cluster scaffold protein carrying a [4Fe-4S]2+ cluster + 2 S-Adenosyl-L-methionine + 2 Reduced [2Fe-2S] ferredoxin + 8 H+ <=> Dihydrolipoylprotein + [Fe-S] cluster scaffold protein + 2 Hydrogen sulfide + 4 Fe2+ + 2 L-Methionine + 2 5'-Deoxyadenosine + 2 Oxidized [2Fe-2S] ferredoxin (R12424, EC 2.8.1.8). Catalysed by lipoyl synthase: lipA.

Glycine cleavage system (module M00621, complete in this genome)
1) Glycine + Lipoylprotein <=> [Protein]-S8-aminomethyldihydrolipoyllysine + CO2 (R03425, EC 1.4.4.2). Catalysed by glycine cleavage system P protein (glycine dehydrogenase): gcvP (AOT14_25880).
2) [Protein]-S8-aminomethyldihydrolipoyllysine + Tetrahydrofolate <=> Dihydrolipoylprotein + 5,10-Methylenetetrahydrofolate + Ammonia (R04125, EC 2.1.2.10). Catalysed by glycine cleavage system T protein (aminomethyltransferase): gcvT (AOT14_26680).
3) Dihydrolipoylprotein <=> Lipoylprotein. Dihydrolipoylprotein + NAD+ <=> Lipoylprotein + NADH + H+ (R03815, EC 1.8.1.4). Catalysed by dihydrolipoyl dehydrogenase: lpdA, odhL.
4) From the substrate of step 2: Glycine + Tetrahydrofolate => Ammonia + 5,10-Methylenetetrahydrofolate. Glycine + Tetrahydrofolate + NAD+ <=> 5,10-Methylenetetrahydrofolate + Ammonia + CO2 + NADH + H+ (R01221, EC 1.4.1.27). Catalysed by glycine cleavage system P protein (glycine dehydrogenase): gcvP; dihydrolipoyl dehydrogenase: lpdA, odhL; glycine cleavage system T protein (aminomethyltransferase): gcvT; glycine cleavage system H protein: gcvH (AOT14_26670).

Further reactions
* Links Enzyme N6-(dihydrolipoyl)lysine + 2-Methylpropanoyl-CoA and [Dihydrolipoyllysine-residue (2-methylpropanoyl)transferase] S-(2-methylpropanoyl)dihydrolipoyllysine. 2-Methylpropanoyl-CoA + Enzyme N6-(dihydrolipoyl)lysine <=> CoA + [Dihydrolipoyllysine-residue (2-methylpropanoyl)transferase] S-(2-methylpropanoyl)dihydrolipoyllysine (R02662, EC 2.3.1.168). Catalysed by 2-oxoisovalerate dehydrogenase E2 component (dihydrolipoyl transacylase): AOT14_32850.
* Links Enzyme N6-(dihydrolipoyl)lysine + (S)-2-Methylbutanoyl-CoA and [Dihydrolipoyllysine-residue (2-methylpropanoyl)transferase] S-(2-methylbutanoyl)dihydrolipoyllysine. (S)-2-Methylbutanoyl-CoA + Enzyme N6-(dihydrolipoyl)lysine <=> CoA + [Dihydrolipoyllysine-residue (2-methylpropanoyl)transferase] S-(2-methylbutanoyl)dihydrolipoyllysine (R03174, EC 2.3.1.168). Catalysed by 2-oxoisovalerate dehydrogenase E2 component (dihydrolipoyl transacylase): AOT14_32850.
* Links Enzyme N6-(dihydrolipoyl)lysine + 3-Methylbutanoyl-CoA and [Dihydrolipoyllysine-residue (2-methylpropanoyl)transferase] S-(3-methylbutanoyl)dihydrolipoyllysine. 3-Methylbutanoyl-CoA + Enzyme N6-(dihydrolipoyl)lysine <=> CoA + [Dihydrolipoyllysine-residue (2-methylpropanoyl)transferase] S-(3-methylbutanoyl)dihydrolipoyllysine (R04097, EC 2.3.1.168). Catalysed by 2-oxoisovalerate dehydrogenase E2 component (dihydrolipoyl transacylase): AOT14_32850.
* 2-Oxoglutarate + Thiamin diphosphate => 3-Carboxy-1-hydroxypropyl-ThPP. 2-Oxoglutarate + Thiamin diphosphate <=> 3-Carboxy-1-hydroxypropyl-ThPP + CO2 (R00621, EC 1.2.4.2). Catalysed by 2-oxoglutarate dehydrogenase E1 component: sucA (AOT14_23280).
* 3-Carboxy-1-hydroxypropyl-ThPP + Enzyme N6-(lipoyl)lysine <=> [Dihydrolipoyllysine-residue succinyltransferase] S-succinyldihydrolipoyllysine + Thiamin diphosphate (R03316, EC 1.2.4.2). Catalysed by 2-oxoglutarate dehydrogenase E1 component: sucA.
* Links Thiamin diphosphate + 3-Methyl-2-oxobutanoic acid and 2-Methyl-1-hydroxypropyl-ThPP. 3-Methyl-2-oxobutanoic acid + Thiamin diphosphate <=> 2-Methyl-1-hydroxypropyl-ThPP + CO2 (R07599, EC 1.2.4.4). Catalysed by 2-oxoisovalerate dehydrogenase E1 component subunit alpha: pdhA (AOT14_32820); 2-oxoisovalerate dehydrogenase E1 component subunit beta: AOT14_32830; 2-oxoisovalerate dehydrogenase E1 component: AOT14_22180.
* Links 2-Methyl-1-hydroxypropyl-ThPP + Enzyme N6-(lipoyl)lysine and Thiamin diphosphate + [Dihydrolipoyllysine-residue (2-methylpropanoyl)transferase] S-(2-methylpropanoyl)dihydrolipoyllysine. 2-Methyl-1-hydroxypropyl-ThPP + Enzyme N6-(lipoyl)lysine <=> [Dihydrolipoyllysine-residue (2-methylpropanoyl)transferase] S-(2-methylpropanoyl)dihydrolipoyllysine + Thiamin diphosphate (R07600, EC 1.2.4.4). Catalysed by 2-oxoisovalerate dehydrogenase E1 component subunit alpha: pdhA; 2-oxoisovalerate dehydrogenase E1 component subunit beta: AOT14_32830; 2-oxoisovalerate dehydrogenase E1 component: AOT14_22180.
* Links Thiamin diphosphate + 4-Methyl-2-oxopentanoate and 3-Methyl-1-hydroxybutyl-ThPP. 4-Methyl-2-oxopentanoate + Thiamin diphosphate <=> 3-Methyl-1-hydroxybutyl-ThPP + CO2 (R07601, EC 1.2.4.4). Catalysed by 2-oxoisovalerate dehydrogenase E1 component subunit alpha: pdhA; 2-oxoisovalerate dehydrogenase E1 component subunit beta: AOT14_32830; 2-oxoisovalerate dehydrogenase E1 component: AOT14_22180.
* Links 3-Methyl-1-hydroxybutyl-ThPP + Enzyme N6-(lipoyl)lysine and Thiamin diphosphate + [Dihydrolipoyllysine-residue (2-methylpropanoyl)transferase] S-(3-methylbutanoyl)dihydrolipoyllysine. 3-Methyl-1-hydroxybutyl-ThPP + Enzyme N6-(lipoyl)lysine <=> [Dihydrolipoyllysine-residue (2-methylpropanoyl)transferase] S-(3-methylbutanoyl)dihydrolipoyllysine + Thiamin diphosphate (R07602, EC 1.2.4.4). Catalysed by 2-oxoisovalerate dehydrogenase E1 component subunit alpha: pdhA; 2-oxoisovalerate dehydrogenase E1 component subunit beta: AOT14_32830; 2-oxoisovalerate dehydrogenase E1 component: AOT14_22180.
* Links Thiamin diphosphate + (S)-3-Methyl-2-oxopentanoic acid and 2-Methyl-1-hydroxybutyl-ThPP. (S)-3-Methyl-2-oxopentanoic acid + Thiamin diphosphate <=> 2-Methyl-1-hydroxybutyl-ThPP + CO2 (R07603, EC 1.2.4.4). Catalysed by 2-oxoisovalerate dehydrogenase E1 component subunit alpha: pdhA; 2-oxoisovalerate dehydrogenase E1 component subunit beta: AOT14_32830; 2-oxoisovalerate dehydrogenase E1 component: AOT14_22180.
* Links 2-Methyl-1-hydroxybutyl-ThPP + Enzyme N6-(lipoyl)lysine and Thiamin diphosphate + [Dihydrolipoyllysine-residue (2-methylpropanoyl)transferase] S-(2-methylbutanoyl)dihydrolipoyllysine. 2-Methyl-1-hydroxybutyl-ThPP + Enzyme N6-(lipoyl)lysine <=> [Dihydrolipoyllysine-residue (2-methylpropanoyl)transferase] S-(2-methylbutanoyl)dihydrolipoyllysine + Thiamin diphosphate (R07604, EC 1.2.4.4). Catalysed by 2-oxoisovalerate dehydrogenase E1 component subunit alpha: pdhA; 2-oxoisovalerate dehydrogenase E1 component subunit beta: AOT14_32830; 2-oxoisovalerate dehydrogenase E1 component: AOT14_22180.
* [Dihydrolipoyllysine-residue succinyltransferase] S-glutaryldihydrolipoyllysine => Enzyme N6-(dihydrolipoyl)lysine + Glutaryl-CoA. Glutaryl-CoA + Enzyme N6-(dihydrolipoyl)lysine <=> CoA + [Dihydrolipoyllysine-residue succinyltransferase] S-glutaryldihydrolipoyllysine (R02571, EC 2.3.1.61). Catalysed by 2-oxoglutarate dehydrogenase E2 component (dihydrolipoamide succinyltransferase): sucB (AOT14_23290).
* [Dihydrolipoyllysine-residue succinyltransferase] S-succinyldihydrolipoyllysine => Succinyl-CoA + Enzyme N6-(dihydrolipoyl)lysine. Succinyl-CoA + Enzyme N6-(dihydrolipoyl)lysine <=> CoA + [Dihydrolipoyllysine-residue succinyltransferase] S-succinyldihydrolipoyllysine (R02570, EC 2.3.1.61). Catalysed by 2-oxoglutarate dehydrogenase E2 component (dihydrolipoamide succinyltransferase): sucB.

Compounds on the reference map, across all species
CO2; Ammonia; Pyruvate; Acetyl-CoA; 2-Oxoglutarate; Glycine; Thiamin diphosphate; Succinyl-CoA; Tetrahydrofolate; 3-Methyl-2-oxobutanoic acid; 5,10-Methylenetetrahydrofolate; 4-Methyl-2-oxopentanoate; 2-Oxoadipate; Glutaryl-CoA; 2-Methylpropanoyl-CoA; (S)-3-Methyl-2-oxopentanoic acid; [Protein]-S8-aminomethyldihydrolipoyllysine; Octanoyl-CoA; Lipoylprotein; Dihydrolipoate; 3-Methylbutanoyl-CoA; Dihydrolipoylprotein; 2-(alpha-Hydroxyethyl)thiamine diphosphate; 3-Carboxy-1-hydroxypropyl-ThPP; Octanoyl-[acp]; [Dihydrolipoyllysine-residue succinyltransferase] S-glutaryldihydrolipoyllysine; Octanoic acid; Enzyme N6-(lipoyl)lysine; Enzyme N6-(dihydrolipoyl)lysine; 3-Methyl-1-hydroxybutyl-ThPP; [Dihydrolipoyllysine-residue (2-methylpropanoyl)transferase] S-(3-methylbutanoyl)dihydrolipoyllysine; 2-Methyl-1-hydroxypropyl-ThPP; [Dihydrolipoyllysine-residue (2-methylpropanoyl)transferase] S-(2-methylpropanoyl)dihydrolipoyllysine; 2-Methyl-1-hydroxybutyl-ThPP; [Dihydrolipoyllysine-residue (2-methylpropanoyl)transferase] S-(2-methylbutanoyl)dihydrolipoyllysine; (S)-2-Methylbutanoyl-CoA; Lipoyl-AMP; (R)-Lipoate; [Dihydrolipoyllysine-residue succinyltransferase] S-succinyldihydrolipoyllysine; [Dihydrolipoyllysine-residue acetyltransferase] S-acetyldihydrolipoyllysine; [Glycine cleavage system H]-N6-octanoyl-L-lysine; [Lipoyl-carrier protein E2]-N6-octanoyl-L-lysine; Dihydrolipoyl-AMP; 4-Carboxy-1-hydroxybutyryl-ThPP

Modules complete in this genome
* Glycine cleavage system (M00621)
* Pyruvate oxidation, pyruvate => acetyl-CoA (M00307)
* Lipoic acid biosynthesis, plants and bacteria, octanoyl-ACP => dihydrolipoyl-E2/H (M00881)

Related pathways
* Citrate cycle (TCA cycle); Fatty acid biosynthesis; Glycine, serine and threonine metabolism; Valine, leucine and isoleucine degradation; Lysine degradation; Pyruvate metabolism
